L-leucine biosynthesis in Streptomyces acidicola

Class: Amino-acid biosynthesis. Proteins placed by automatic annotation (unreviewed entries).

Sub-pathway: L-leucine from 3-methyl-2-oxobutanoate
Step 1 of 4: 2-isopropylmalate synthase (EC 2.3.3.13). Genes: leuA (FPZ41_29475, A0A5N8X0W9)
  3-methyl-2-oxobutanoate + acetyl-CoA + H2O = (2S)-2-isopropylmalate + CoA + H(+) [RHEA:21524]
Step 2 of 4: 3-isopropylmalate dehydratase (EC 4.2.1.33). Genes: leuC (FPZ41_13210, A0A5N8WPX3), leuD (FPZ41_13205, A0A5N8WQF5)
  (2R,3S)-3-isopropylmalate = (2S)-2-isopropylmalate [RHEA:32287]
Step 3 of 4: 3-isopropylmalate dehydrogenase (EC 1.1.1.85). Genes: leuB (FPZ41_12130, A0A5N8WQ46)
  (2R,3S)-3-isopropylmalate + NAD(+) = 4-methyl-2-oxopentanoate + CO2 + NADH [RHEA:32271]
Step 4 of 4: branched-chain-amino-acid transaminase (EC 2.6.1.42). Genes: FPZ41_12125 (A0A5N8WPC6)
  L-valine + 2-oxoglutarate = 3-methyl-2-oxobutanoate + L-glutamate [RHEA:24813]
  L-leucine + 2-oxoglutarate = 4-methyl-2-oxopentanoate + L-glutamate [RHEA:18321]
  L-isoleucine + 2-oxoglutarate = (S)-3-methyl-2-oxopentanoate + L-glutamate [RHEA:24801]
